Organism: Capitella teleta. Proteins placed by automatic annotation (unreviewed entries).

Sub-pathway: UMP from uridine
Step 1 of 1: uridine/cytidine kinase (EC 2.7.1.48). Genes: CapteG45570 (R7V2N1), CapteG226373 (R7V416)
  uridine + ATP = UMP + ADP + H(+) [RHEA:16825]
  cytidine + ATP = CMP + ADP + H(+) [RHEA:24674]
Step 1 of 1: uridine/cytidine kinase (EC 2.7.1.48). Genes: CapteG150844 (R7THR1), CapteG105054 (X1YT89)
  cytidine + ATP = CMP + ADP + H(+) [RHEA:24674]
  uridine + ATP = UMP + ADP + H(+) [RHEA:16825]

Pathway: UMP biosynthesis via salvage pathway (pyrimidine metabolism) in Capitella teleta.
